Pathway: Diterpenoid biosynthesis - Trichoderma asperellum
KEGG pathway tasp00904
Organism: Trichoderma asperellum (Eukaryotes > Fungi > Ascomycetes > Sordariomycetes)
The steps and any description are KEGG's general ones. This genome's genes are matched to them by orthology.
Class: Metabolism > Metabolism of terpenoids and polyketides

Reactions
* Geranylgeranyl diphosphate <=> ent-Copalyl diphosphate (R02068, EC 5.5.1.13). Catalysed by ent-copalyl diphosphate/ent-kaurene synthase: TrAFT101_010790 (36612063).
* ent-Copalyl diphosphate => ent-Kaurene. ent-Copalyl diphosphate <=> ent-Kaurene + Diphosphate (R05092, EC 4.2.3.19). Catalysed by ent-copalyl diphosphate/ent-kaurene synthase: TrAFT101_010790.
* ent-Kaurene => Kaur-16-en-18-ol. ent-Kaurene + [Reduced NADPH---hemoprotein reductase] + Oxygen <=> Kaur-16-en-18-ol + [Oxidized NADPH---hemoprotein reductase] + H2O (R06291, EC 1.14.14.86). Catalysed by ent-kaurene oxidase: TrAFT101_010788 (36611072), TrAFT101_009131 (36615435).
* Kaur-16-en-18-ol => Kaur-16-en-18-al. Kaur-16-en-18-ol + [Reduced NADPH---hemoprotein reductase] + Oxygen <=> Kaur-16-en-18-al + [Oxidized NADPH---hemoprotein reductase] + 2 H2O (R06292, EC 1.14.14.86). Catalysed by ent-kaurene oxidase: TrAFT101_010788, TrAFT101_009131.
* Kaur-16-en-18-al => Kaur-16-en-18-oic acid. Kaur-16-en-18-al + [Reduced NADPH---hemoprotein reductase] + Oxygen <=> Kaur-16-en-18-oic acid + [Oxidized NADPH---hemoprotein reductase] + H2O (R06293, EC 1.14.14.86). Catalysed by ent-kaurene oxidase: TrAFT101_010788, TrAFT101_009131.
